Pathway: One carbon pool by folate - Billgrantia antri
KEGG pathway hsv00670
Organism: Billgrantia antri (Prokaryotes > Bacteria > other Gammaproteobacteria > Billgrantia)
The steps and any description are KEGG's general ones. This genome's genes are matched to them by orthology.
Class: Metabolism > Metabolism of cofactors and vitamins

Betaine biosynthesis, choline => betaine (module M00555, complete in this genome):
(1) Choline => Betaine aldehyde. Choline + Acceptor <=> Betaine aldehyde + Reduced acceptor (R01025, EC 1.1.99.1). Catalysed by choline dehydrogenase: betA (HNO53_14200).
(2) Betaine aldehyde => Betaine. Betaine aldehyde + NAD+ + H2O <=> Betaine + NADH + 2 H+ (R02565, EC 1.2.1.8). Catalysed by betaine-aldehyde dehydrogenase: HNO53_05675, HNO53_10880, betB (HNO53_14195). Alternatively: Betaine aldehyde + NADP+ + H2O <=> Betaine + NADPH + 2 H+ (R02566, EC 1.2.1.8). Catalysed by betaine-aldehyde dehydrogenase: HNO53_05675, HNO53_10880, betB.

C1-unit interconversion, prokaryotes (module M00140, partly present):
(1) Tetrahydrofolate <=> 5,10-Methylenetetrahydrofolate. 5,10-Methylenetetrahydrofolate + Glycine + H2O <=> Tetrahydrofolate + L-Serine (R00945, EC 2.1.2.1). Catalysed by glycine hydroxymethyltransferase: HNO53_01165, HNO53_15895.
(2) 5,10-Methylenetetrahydrofolate <=> 5,10-Methenyltetrahydrofolate. 5,10-Methylenetetrahydrofolate + NADP+ <=> 5,10-Methenyltetrahydrofolate + NADPH (R01220, EC 1.5.1.5). Catalysed by methylenetetrahydrofolate dehydrogenase (NADP+) / methenyltetrahydrofolate cyclohydrolase: folD (HNO53_10785).
(3) 5,10-Methenyltetrahydrofolate <=> 10-Formyltetrahydrofolate. 5,10-Methenyltetrahydrofolate + H2O <=> 10-Formyltetrahydrofolate + H+ (R01655, EC 3.5.4.9). Catalysed by methylenetetrahydrofolate dehydrogenase (NADP+) / methenyltetrahydrofolate cyclohydrolase: folD.
(4) 10-Formyltetrahydrofolate <=> Tetrahydrofolate. Reaction R00943. No gene is listed for this step.

Methionine degradation (module M00035, partly present):
(1) L-Methionine => S-Adenosyl-L-methionine. Orthophosphate + Diphosphate + S-Adenosyl-L-methionine <=> ATP + L-Methionine + H2O (R00177, EC 2.5.1.6). Catalysed by S-adenosylmethionine synthetase: HNO53_01785, HNO53_09345.
(2) S-Adenosyl-L-methionine => S-Adenosyl-L-homocysteine. Reaction R04858. No gene is listed for this step.
(3) S-Adenosyl-L-homocysteine => L-Homocysteine. S-Adenosyl-L-homocysteine + H2O <=> Adenosine + L-Homocysteine (R00192, EC 3.13.2.1). Catalysed by adenosylhomocysteinase: HNO53_01795.
(4) L-Serine + L-Homocysteine => L-Cystathionine. Reaction R01290. No gene is listed for this step.

Further reactions:
- 5-Methyltetrahydrofolate <=> Tetrahydrofolate. 5-Methyltetrahydrofolate + L-Homocysteine <=> Tetrahydrofolate + L-Methionine (R00946, EC 2.1.1.13). Catalysed by 5-methyltetrahydrofolate--homocysteine methyltransferase: metH (HNO53_10265).
- 5,10-Methylenetetrahydrofolate <=> Dihydrofolate. dUMP + 5,10-Methylenetetrahydrofolate <=> Dihydrofolate + dTMP (R02101, EC 2.1.1.45). Catalysed by thymidylate synthase: HNO53_15550.
- Dihydrofolate <=> Tetrahydrofolate. Tetrahydrofolate + NAD+ <=> Dihydrofolate + NADH + H+ (R00936, EC 1.5.1.3). Catalysed by dihydrofolate reductase: HNO53_15545; dihydromonapterin reductase / dihydrofolate reductase: folM (HNO53_02510).
- Dihydrofolate <=> Tetrahydrofolate. Tetrahydrofolate + NADP+ <=> Dihydrofolate + NADPH + H+ (R00939, EC 1.5.1.3). Catalysed by dihydrofolate reductase: HNO53_15545; dihydromonapterin reductase / dihydrofolate reductase: folM.
- 5,10-Methylenetetrahydrofolate => 5-Methyltetrahydrofolate. 5-Methyltetrahydrofolate + NAD+ <=> 5,10-Methylenetetrahydrofolate + NADH + H+ (R07168, EC 1.5.1.54). Catalysed by methylenetetrahydrofolate reductase (NADH): metF (HNO53_01830).
- Folinic acid => 5,10-Methenyltetrahydrofolate. ATP + Folinic acid + H+ <=> ADP + Orthophosphate + 5,10-Methenyltetrahydrofolate (R02301, EC 6.3.3.2). Catalysed by 5-formyltetrahydrofolate cyclo-ligase: HNO53_00100.
- 5,10-Methenyltetrahydrofolate => Tetrahydrofolate. 5'-Phosphoribosylglycinamide + 5,10-Methenyltetrahydrofolate + H2O <=> 5'-Phosphoribosyl-N-formylglycinamide + Tetrahydrofolate (R04326, EC 2.1.2.2). Catalysed by phosphoribosylglycinamide formyltransferase 1: purN (HNO53_11560).
- 10-Formyltetrahydrofolate => Tetrahydrofolate. 10-Formyltetrahydrofolate + H2O <=> Formate + Tetrahydrofolate (R00944, EC 3.5.1.10). Catalysed by formyltetrahydrofolate deformylase: purU (HNO53_01190), purU (HNO53_11380).
- 10-Formyltetrahydrofolate <=> Tetrahydrofolate. 10-Formyltetrahydrofolate + 5'-Phosphoribosylglycinamide <=> Tetrahydrofolate + 5'-Phosphoribosyl-N-formylglycinamide (R04325, EC 2.1.2.2). Catalysed by phosphoribosylglycinamide formyltransferase 1: purN.
- 10-Formyltetrahydrofolate <=> Tetrahydrofolate. 10-Formyltetrahydrofolate + 1-(5'-Phosphoribosyl)-5-amino-4-imidazolecarboxamide <=> Tetrahydrofolate + 1-(5'-Phosphoribosyl)-5-formamido-4-imidazolecarboxamide (R04560, EC 2.1.2.3). Catalysed by phosphoribosylaminoimidazolecarboxamide formyltransferase / IMP cyclohydrolase: purH (HNO53_13580).
- Folate => Tetrahydrofolate. Tetrahydrofolate + 2 NAD+ <=> Folate + 2 NADH + 2 H+ (R00937, EC 1.5.1.3). Catalysed by dihydrofolate reductase: HNO53_15545.
- Folate => Tetrahydrofolate. Tetrahydrofolate + 2 NADP+ <=> Folate + 2 NADPH + 2 H+ (R00940, EC 1.5.1.3). Catalysed by dihydrofolate reductase: HNO53_15545.
- Folate <=> Dihydrofolate. Dihydrofolate + NAD+ <=> Folate + NADH + H+ (R02235, EC 1.5.1.3). Catalysed by dihydrofolate reductase: HNO53_15545.
- Folate <=> Dihydrofolate. Dihydrofolate + NADP+ <=> Folate + NADPH + H+ (R02236, EC 1.5.1.3). Catalysed by dihydrofolate reductase: HNO53_15545.

Other genes on the map:
- gcvP (HNO53_09735): aminomethyl-transferring glycine dehydrogenase [K00281; EC 1.4.4.2]
- HNO53_03415: dihydrolipoyl dehydrogenase [K00382; EC 1.8.1.4]
- lpdA (HNO53_07195): dihydrolipoyl dehydrogenase [K00382; EC 1.8.1.4]
- gcvH (HNO53_09740): glycine cleavage system protein GcvH [K02437]

Modules complete in this genome:
- Betaine biosynthesis, choline => betaine (M00555)
